Organism: Cajanus cajan
Source: PlantRegMap
Method: promoter scan with the factor's binding motif, no further support

Genes with the motif in their promoter (726):
C.cajan_00049, C.cajan_00195, C.cajan_00316, C.cajan_00492, C.cajan_00584, C.cajan_00629, C.cajan_00632, C.cajan_00793, C.cajan_00894, C.cajan_00897, C.cajan_00960, C.cajan_01063, C.cajan_01128, C.cajan_01228, C.cajan_01230, C.cajan_01249, C.cajan_01307, C.cajan_01392, C.cajan_01481, C.cajan_01497, C.cajan_01499, C.cajan_01501, C.cajan_01556, C.cajan_01586, C.cajan_01766,
C.cajan_01774, C.cajan_01864, C.cajan_01956, C.cajan_02055, C.cajan_02130, C.cajan_02151, C.cajan_02175, C.cajan_02224, C.cajan_02248, C.cajan_02346, C.cajan_02371, C.cajan_02420, C.cajan_02472, C.cajan_02528, C.cajan_02579, C.cajan_02621, C.cajan_02634, C.cajan_02716, C.cajan_02717, C.cajan_02896, C.cajan_03079, C.cajan_03139, C.cajan_03150, C.cajan_03201, C.cajan_03267,
C.cajan_03286, C.cajan_03399, C.cajan_03426, C.cajan_03454, C.cajan_03544, C.cajan_03545, C.cajan_03550, C.cajan_03626, C.cajan_03634, C.cajan_03721, C.cajan_03760, C.cajan_03767, C.cajan_03936, C.cajan_03954, C.cajan_03962, C.cajan_03980, C.cajan_04080, C.cajan_04086, C.cajan_04127, C.cajan_04197, C.cajan_04328, C.cajan_04437, C.cajan_04442, C.cajan_04468, C.cajan_04487,
C.cajan_04514, C.cajan_04548, C.cajan_04659, C.cajan_05064, C.cajan_05162, C.cajan_05230, C.cajan_05242, C.cajan_05287, C.cajan_05435, C.cajan_05529, C.cajan_05575, C.cajan_05636, C.cajan_05701, C.cajan_05746, C.cajan_05749, C.cajan_05829, C.cajan_05899, C.cajan_05993, C.cajan_06009, C.cajan_06076, C.cajan_06077, C.cajan_06130, C.cajan_06266, C.cajan_06267, C.cajan_06305,
C.cajan_06510, C.cajan_06579, C.cajan_06596, C.cajan_06663, C.cajan_06779, C.cajan_06793, C.cajan_06876, C.cajan_06943, C.cajan_06975, C.cajan_07044, C.cajan_07053, C.cajan_07110, C.cajan_07117, C.cajan_07171, C.cajan_07539, C.cajan_07576, C.cajan_07687, C.cajan_07719, C.cajan_07728, C.cajan_07765, C.cajan_07815, C.cajan_07869, C.cajan_07950, C.cajan_08058, C.cajan_08074,
C.cajan_08084, C.cajan_08160, C.cajan_08220, C.cajan_08221, C.cajan_08458, C.cajan_08469, C.cajan_08473, C.cajan_08483, C.cajan_08528, C.cajan_08673, C.cajan_08691, C.cajan_09016, C.cajan_09046, C.cajan_09048, C.cajan_09203, C.cajan_09292, C.cajan_09424, C.cajan_09496, C.cajan_09610, C.cajan_09662, C.cajan_09729, C.cajan_09956, C.cajan_09965, C.cajan_09971, C.cajan_10110,
C.cajan_10200, C.cajan_10271, C.cajan_10312, C.cajan_10327, C.cajan_10330, C.cajan_10369, C.cajan_10417, C.cajan_10636, C.cajan_10740, C.cajan_10754, C.cajan_10923, C.cajan_10944, C.cajan_10958, C.cajan_11156, C.cajan_11188, C.cajan_11242, C.cajan_11280, C.cajan_11305, C.cajan_11485, C.cajan_11527, C.cajan_11587, C.cajan_11652, C.cajan_11733, C.cajan_11740, C.cajan_11762,
C.cajan_11793, C.cajan_11801, C.cajan_11847, C.cajan_11881, C.cajan_11906, C.cajan_11922, C.cajan_11935, C.cajan_11945, C.cajan_11955, C.cajan_12052, C.cajan_12063, C.cajan_12281, C.cajan_12484, C.cajan_12573, C.cajan_12574, C.cajan_12588, C.cajan_12596, C.cajan_12653, C.cajan_12786, C.cajan_12810, C.cajan_12818, C.cajan_12859, C.cajan_12979, C.cajan_12998, C.cajan_13012,
C.cajan_13018, C.cajan_13126, C.cajan_13246, C.cajan_13262, C.cajan_13531, C.cajan_13563, C.cajan_13605, C.cajan_13809, C.cajan_13831, C.cajan_13890, C.cajan_13891, C.cajan_14167, C.cajan_14175, C.cajan_14326, C.cajan_14371, C.cajan_14440, C.cajan_14591, C.cajan_14778, C.cajan_14794, C.cajan_14835, C.cajan_14998, C.cajan_15016, C.cajan_15115, C.cajan_15116, C.cajan_15568,
C.cajan_15598, C.cajan_15692, C.cajan_15708, C.cajan_15712, C.cajan_15764, C.cajan_16122, C.cajan_16142, C.cajan_16169, C.cajan_16371, C.cajan_16391, C.cajan_16454, C.cajan_16548, C.cajan_16727, C.cajan_16776, C.cajan_16783, C.cajan_16826, C.cajan_16878, C.cajan_16952, C.cajan_16969, C.cajan_17084, C.cajan_17266, C.cajan_17357, C.cajan_17440, C.cajan_17453, C.cajan_17535,
C.cajan_17685, C.cajan_17855, C.cajan_17879, C.cajan_17910, C.cajan_17949, C.cajan_17967, C.cajan_18006, C.cajan_18020, C.cajan_18227, C.cajan_18269, C.cajan_18286, C.cajan_18291, C.cajan_18303, C.cajan_18396, C.cajan_18450, C.cajan_18467, C.cajan_18617, C.cajan_18668, C.cajan_18725, C.cajan_18764, C.cajan_18917, C.cajan_19000, C.cajan_19064, C.cajan_19149, C.cajan_19159,
C.cajan_19168, C.cajan_19324, C.cajan_19345, C.cajan_19364, C.cajan_19369, C.cajan_19443, C.cajan_19471, C.cajan_19661, C.cajan_19687, C.cajan_19726, C.cajan_19743, C.cajan_19747, C.cajan_19919, C.cajan_19948, C.cajan_19989, C.cajan_20210, C.cajan_20211, C.cajan_20296, C.cajan_20326, C.cajan_20493, C.cajan_20549, C.cajan_20590, C.cajan_20592, C.cajan_20614, C.cajan_20695,
C.cajan_20716, C.cajan_21138, C.cajan_21173, C.cajan_21174, C.cajan_21189, C.cajan_21267, C.cajan_21391, C.cajan_21427, C.cajan_21504, C.cajan_21578, C.cajan_21646, C.cajan_21655, C.cajan_21678, C.cajan_21698, C.cajan_21770, C.cajan_21942, C.cajan_22066, C.cajan_22212, C.cajan_22319, C.cajan_22352, C.cajan_22601, C.cajan_22641, C.cajan_22829, C.cajan_22835, C.cajan_22864,
C.cajan_22865, C.cajan_22897, C.cajan_22930, C.cajan_23000, C.cajan_23006, C.cajan_23011, C.cajan_23193, C.cajan_23233, C.cajan_23269, C.cajan_23271, C.cajan_23400, C.cajan_23421, C.cajan_23480, C.cajan_23485, C.cajan_23512, C.cajan_23530, C.cajan_23594, C.cajan_23612, C.cajan_23791, C.cajan_23794, C.cajan_23807, C.cajan_23838, C.cajan_23847, C.cajan_23884, C.cajan_23969,
C.cajan_24024, C.cajan_24043, C.cajan_24048, C.cajan_24058, C.cajan_24286, C.cajan_24296, C.cajan_24431, C.cajan_24522, C.cajan_24614, C.cajan_24671, C.cajan_24704, C.cajan_24715, C.cajan_24748, C.cajan_24752, C.cajan_24796, C.cajan_24947, C.cajan_25032, C.cajan_25207, C.cajan_25218, C.cajan_25279, C.cajan_25354, C.cajan_25428, C.cajan_25463, C.cajan_25559, C.cajan_25575,
C.cajan_25617, C.cajan_25621, C.cajan_25646, C.cajan_25647, C.cajan_25670, C.cajan_25708, C.cajan_25861, C.cajan_25888, C.cajan_26096, C.cajan_26100, C.cajan_26114, C.cajan_26204, C.cajan_26611, C.cajan_26774, C.cajan_26815, C.cajan_27133, C.cajan_27193, C.cajan_27217, C.cajan_27251, C.cajan_27460, C.cajan_27497, C.cajan_27554, C.cajan_27566, C.cajan_27573, C.cajan_27580,
C.cajan_27655, C.cajan_27685, C.cajan_27692, C.cajan_27711, C.cajan_27766, C.cajan_27776, C.cajan_27825, C.cajan_27878, C.cajan_27889, C.cajan_27897, C.cajan_28049, C.cajan_28132, C.cajan_28225, C.cajan_28364, C.cajan_28425, C.cajan_28429, C.cajan_28433, C.cajan_28439, C.cajan_28457, C.cajan_28490, C.cajan_28601, C.cajan_28615, C.cajan_28619, C.cajan_28778, C.cajan_28875,
C.cajan_29117, C.cajan_29135, C.cajan_29339, C.cajan_29340, C.cajan_29370, C.cajan_29456, C.cajan_29464, C.cajan_29465, C.cajan_29633, C.cajan_29733, C.cajan_29789, C.cajan_29811, C.cajan_29911, C.cajan_30034, C.cajan_30087, C.cajan_30139, C.cajan_30313, C.cajan_30328, C.cajan_30715, C.cajan_30729, C.cajan_30734, C.cajan_30809, C.cajan_30825, C.cajan_30925, C.cajan_30958,
C.cajan_30995, C.cajan_31039, C.cajan_31089, C.cajan_31179, C.cajan_31245, C.cajan_31321, C.cajan_31416, C.cajan_31421, C.cajan_31424, C.cajan_31493, C.cajan_31507, C.cajan_31616, C.cajan_31618, C.cajan_31783, C.cajan_31801, C.cajan_31816, C.cajan_31832, C.cajan_31835, C.cajan_31859, C.cajan_31867, C.cajan_31888, C.cajan_31922, C.cajan_31935, C.cajan_32126, C.cajan_32155,
C.cajan_32242, C.cajan_32330, C.cajan_32409, C.cajan_32527, C.cajan_32622, C.cajan_32628, C.cajan_32792, C.cajan_32812, C.cajan_32825, C.cajan_32877, C.cajan_33074, C.cajan_33081, C.cajan_33115, C.cajan_33196, C.cajan_33338, C.cajan_33439, C.cajan_33467, C.cajan_33616, C.cajan_33670, C.cajan_33686, C.cajan_33704, C.cajan_33764, C.cajan_33871, C.cajan_33874, C.cajan_33875,
C.cajan_33903, C.cajan_33918, C.cajan_34082, C.cajan_34099, C.cajan_34132, C.cajan_34187, C.cajan_34255, C.cajan_34283, C.cajan_34534, C.cajan_34574, C.cajan_34623, C.cajan_34682, C.cajan_34729, C.cajan_34761, C.cajan_34851, C.cajan_34939, C.cajan_34990, C.cajan_35056, C.cajan_35092, C.cajan_35095, C.cajan_35341, C.cajan_35457, C.cajan_35531, C.cajan_35645, C.cajan_35690,
C.cajan_35696, C.cajan_35783, C.cajan_35805, C.cajan_35878, C.cajan_35954, C.cajan_36272, C.cajan_36278, C.cajan_36290, C.cajan_36303, C.cajan_36520, C.cajan_36620, C.cajan_36696, C.cajan_36732, C.cajan_36812, C.cajan_36935, C.cajan_37056, C.cajan_37070, C.cajan_37152, C.cajan_37159, C.cajan_37164, C.cajan_37292, C.cajan_37339, C.cajan_37406, C.cajan_37479, C.cajan_37554,
C.cajan_37756, C.cajan_37834, C.cajan_37859, C.cajan_37875, C.cajan_37914, C.cajan_38047, C.cajan_38374, C.cajan_38439, C.cajan_38440, C.cajan_38536, C.cajan_38611, C.cajan_38668, C.cajan_38721, C.cajan_38770, C.cajan_38872, C.cajan_38898, C.cajan_39047, C.cajan_39095, C.cajan_39115, C.cajan_39161, C.cajan_39216, C.cajan_39338, C.cajan_39404, C.cajan_39412, C.cajan_39478,
C.cajan_39483, C.cajan_39549, C.cajan_39625, C.cajan_39675, C.cajan_39727, C.cajan_39941, C.cajan_39942, C.cajan_39944, C.cajan_39961, C.cajan_39975, C.cajan_40017, C.cajan_40143, C.cajan_40231, C.cajan_40400, C.cajan_40484, C.cajan_40600, C.cajan_40602, C.cajan_40608, C.cajan_40619, C.cajan_40823, C.cajan_40983, C.cajan_41069, C.cajan_41079, C.cajan_41109, C.cajan_41111,
C.cajan_41153, C.cajan_41258, C.cajan_41302, C.cajan_41389, C.cajan_41399, C.cajan_41497, C.cajan_41521, C.cajan_41591, C.cajan_41615, C.cajan_41623, C.cajan_41846, C.cajan_41876, C.cajan_41908, C.cajan_41993, C.cajan_42038, C.cajan_42094, C.cajan_42129, C.cajan_42197, C.cajan_42248, C.cajan_42306, C.cajan_42309, C.cajan_42336, C.cajan_42402, C.cajan_42438, C.cajan_42461,
C.cajan_42553, C.cajan_42566, C.cajan_42591, C.cajan_42603, C.cajan_42605, C.cajan_42643, C.cajan_42734, C.cajan_42755, C.cajan_42821, C.cajan_42823, C.cajan_42825, C.cajan_42876, C.cajan_42915, C.cajan_43065, C.cajan_43070, C.cajan_43178, C.cajan_43206, C.cajan_43258, C.cajan_43454, C.cajan_43541, C.cajan_43622, C.cajan_43653, C.cajan_43773, C.cajan_43825, C.cajan_43910,
C.cajan_43964, C.cajan_44098, C.cajan_44118, C.cajan_44219, C.cajan_44223, C.cajan_44232, C.cajan_44262, C.cajan_44306, C.cajan_44452, C.cajan_44469, C.cajan_44571, C.cajan_44579, C.cajan_44610, C.cajan_44735, C.cajan_44937, C.cajan_45028, C.cajan_45216, C.cajan_45237, C.cajan_45239, C.cajan_45240, C.cajan_45358, C.cajan_45359, C.cajan_45383, C.cajan_45450, C.cajan_45521,
C.cajan_45574, C.cajan_45623, C.cajan_45624, C.cajan_45674, C.cajan_45843, C.cajan_45937, C.cajan_45955, C.cajan_45966, C.cajan_45971, C.cajan_45976, C.cajan_46076, C.cajan_46116, C.cajan_46151, C.cajan_46181, C.cajan_46273, C.cajan_46299, C.cajan_46399, C.cajan_46425, C.cajan_46429, C.cajan_46484, C.cajan_46534, C.cajan_46569, C.cajan_46589, C.cajan_46642, C.cajan_46720,
C.cajan_46741, C.cajan_46776, C.cajan_46853, C.cajan_46871, C.cajan_46926, C.cajan_47001, C.cajan_47043, C.cajan_47112, C.cajan_47259, C.cajan_47263, C.cajan_47355, C.cajan_47459, C.cajan_47520, C.cajan_47528, C.cajan_47564, C.cajan_47696, C.cajan_47815, C.cajan_47888, C.cajan_47901, C.cajan_48046, C.cajan_48175, C.cajan_48353, C.cajan_48355, C.cajan_48417, C.cajan_48531,
C.cajan_48663

Regulon: C.cajan_20583 targets
